Glycerol degradation via glycerol kinase pathway in Nocardiopsis mwathae

Class: Polyol metabolism. Proteins placed by automatic annotation (unreviewed entries).

Sub-pathway: sn-glycerol 3-phosphate from glycerol
Step 1 of 1: glycerol kinase (EC 2.7.1.30). Genes: glpK (HNR23_000826, A0A7X0D4G6)
  glycerol + ATP = sn-glycerol 3-phosphate + ADP + H(+) [RHEA:21644]
